A KEGG organism pathway
Organism: Nocardia wallacei (Prokaryotes > Bacteria > Actinomycetota > Nocardia)
Genes are placed on KEGG's reference pathway by orthology. The organism may not use every step.

Reaction sequence 1
Step 1: 3-Phospho-D-glycerate => 3-Phosphonooxypyruvate. 3-Phospho-D-glycerate + NAD+ <=> 3-Phosphonooxypyruvate + NADH + H+ (R01513, EC 1.1.1.95). Catalysed by D-3-phosphoglycerate dehydrogenase / 2-oxoglutarate reductase: NWFMUON74_20480.
Step 2: 3-Phosphonooxypyruvate => O-Phospho-L-serine. O-Phospho-L-serine + 2-Oxoglutarate <=> 3-Phosphonooxypyruvate + L-Glutamate (R04173, EC 2.6.1.52). Catalysed by phosphoserine aminotransferase: serC (NWFMUON74_06660).
Step 3: O-Phospho-L-serine => L-Serine. O-Phospho-L-serine + H2O <=> L-Serine + Orthophosphate (R00582, EC 3.1.3.3). Catalysed by phosphoserine phosphatase: NWFMUON74_19270.

Reaction sequence 2
Step 1: 5-Amino-6-(1-D-ribitylamino)uracil => 5-Amino-5-(4-hydroxybenzyl)-6-(D-ribitylimino)-5,6-dihydrouracil. 5-Amino-6-(1-D-ribitylamino)uracil + L-Tyrosine + S-Adenosyl-L-methionine <=> 5-Amino-5-(4-hydroxybenzyl)-6-(D-ribitylimino)-5,6-dihydrouracil + Iminoglycine + L-Methionine + 5'-Deoxyadenosine (R12161, EC 2.5.1.147). Catalysed by FO synthase: NWFMUON74_12070.
Step 2: 5-Amino-5-(4-hydroxybenzyl)-6-(D-ribitylimino)-5,6-dihydrouracil => 7,8-Didemethyl-8-hydroxy-5-deazariboflavin. 5-Amino-5-(4-hydroxybenzyl)-6-(D-ribitylimino)-5,6-dihydrouracil + S-Adenosyl-L-methionine <=> 7,8-Didemethyl-8-hydroxy-5-deazariboflavin + Ammonia + L-Methionine + 5'-Deoxyadenosine (R12162, EC 4.3.1.32). Catalysed by FO synthase: NWFMUON74_12070.
Step 3: New starting compound: (2S)-2-Phospholactate => (2S)-Lactyl-2-diphospho-5'-guanosine. (2S)-2-Phospholactate + GTP <=> (2S)-Lactyl-2-diphospho-5'-guanosine + Diphosphate (R09397, EC 2.7.7.68). Catalysed by 2-phospho-L-lactate/phosphoenolpyruvate guanylyltransferase: cofC (NWFMUON74_20620).
Step 4: (2S)-Lactyl-2-diphospho-5'-guanosine + 7,8-Didemethyl-8-hydroxy-5-deazariboflavin => Coenzyme F420-0. 7,8-Didemethyl-8-hydroxy-5-deazariboflavin + (2S)-Lactyl-2-diphospho-5'-guanosine <=> Coenzyme F420-0 + GMP (R09398, EC 2.7.8.28). Catalysed by LPPG:FO 2-phospho-L-lactate transferase: cofD (NWFMUON74_13460).
Step 5: Coenzyme F420-0 => Coenzyme F420-1. Coenzyme F420-0 + GTP + L-Glutamate <=> Coenzyme F420-1 + GDP + Orthophosphate (R09399, EC 6.3.2.31). Catalysed by dehydro coenzyme F420 reductase / coenzyme F420-0:L-glutamate ligase / coenzyme F420-1:gamma-L-glutamate ligase: fbiB (NWFMUON74_13470).
Step 6: Coenzyme F420-1 => Coenzyme F420. Coenzyme F420-1 + GTP + L-Glutamate <=> Coenzyme F420 + GDP + Orthophosphate (R09400, EC 6.3.2.34). Catalysed by dehydro coenzyme F420 reductase / coenzyme F420-0:L-glutamate ligase / coenzyme F420-1:gamma-L-glutamate ligase: fbiB.

Reaction sequence 3 (genes listed for only part of it)
Step 1: D-Ribulose 5-phosphate + Formaldehyde => D-arabino-Hex-3-ulose 6-phosphate. Reaction R05338. No gene is listed for this step.
Step 2: D-arabino-Hex-3-ulose 6-phosphate => D-Fructose 6-phosphate. Reaction R05339. No gene is listed for this step.
Step 3: D-Fructose 6-phosphate => D-Fructose 1,6-bisphosphate. ATP + D-Fructose 6-phosphate <=> ADP + D-Fructose 1,6-bisphosphate (R00756, EC 2.7.1.11). Catalysed by 6-phosphofructokinase 2: pfkB (NWFMUON74_37990); ATP-dependent phosphofructokinase / diphosphate-dependent phosphofructokinase: pfkA (NWFMUON74_19890).
Step 4: D-Fructose 1,6-bisphosphate <=> D-Glyceraldehyde 3-phosphate. D-Fructose 1,6-bisphosphate <=> Glycerone phosphate + D-Glyceraldehyde 3-phosphate (R01068, EC 4.1.2.13). Catalysed by fructose-bisphosphate aldolase, class II: fbaA (NWFMUON74_66610), NWFMUON74_67970.

Further reactions
* Glycine => L-Serine. 5,10-Methylenetetrahydrofolate + Glycine + H2O <=> Tetrahydrofolate + L-Serine (R00945, EC 2.1.2.1). Catalysed by glycine hydroxymethyltransferase: glyA (NWFMUON74_11210), NWFMUON74_17500.
* 2-Phospho-D-glycerate <=> Phosphoenolpyruvate. 2-Phospho-D-glycerate <=> Phosphoenolpyruvate + H2O (R00658, EC 4.2.1.11). Catalysed by enolase 1/2/3: eno (NWFMUON74_10570).
* Phosphoenolpyruvate => Oxaloacetate. Orthophosphate + Oxaloacetate <=> H2O + Phosphoenolpyruvate + CO2 (R00345, EC 4.1.1.31). Catalysed by phosphoenolpyruvate carboxylase: ppc (NWFMUON74_23980).
* 5,10-Methylenetetrahydromethanopterin => 5-Methyl-5,6,7,8-tetrahydromethanopterin. 5,10-Methylenetetrahydromethanopterin + Reduced coenzyme F420 <=> 5-Methyl-5,6,7,8-tetrahydromethanopterin + Coenzyme F420 (R04464, EC 1.5.98.2). Catalysed by 5,10-methylenetetrahydromethanopterin reductase: NWFMUON74_57790.
* Acetate <=> Acetyl phosphate. ATP + Acetate <=> ADP + Acetyl phosphate (R00315, EC 2.7.2.1). Catalysed by acetate kinase: ackA (NWFMUON74_67590).
* Acetyl phosphate <=> Acetyl-CoA. Acetyl-CoA + Orthophosphate <=> CoA + Acetyl phosphate (R00230, EC 2.3.1.8). Catalysed by phosphate acetyltransferase: pta (NWFMUON74_67600).
* Acetate <=> Acetyl-CoA. ATP + Acetate + CoA <=> AMP + Diphosphate + Acetyl-CoA (R00235, EC 6.2.1.1). Catalysed by acetyl-CoA synthetase: acsA_1 (NWFMUON74_03620), NWFMUON74_15980, acsA_2 (NWFMUON74_38440).
* D-Fructose 1,6-bisphosphate => D-Fructose 6-phosphate. D-Fructose 1,6-bisphosphate + H2O <=> D-Fructose 6-phosphate + Orthophosphate (R00762, EC 3.1.3.11). Catalysed by fructose-1,6-bisphosphatase II: glpX (NWFMUON74_11390).
* L-Serine => 5,10-Methylenetetrahydromethanopterin. L-Serine + 5,6,7,8-Tetrahydromethanopterin <=> 5,10-Methylenetetrahydromethanopterin + Glycine + H2O (R09099, EC 2.1.2.1). Catalysed by glycine hydroxymethyltransferase: glyA, NWFMUON74_17500.
* 2-Phospho-D-glycerate <=> 3-Phospho-D-glycerate (R01518, EC 5.4.2.11). Catalysed by 2,3-bisphosphoglycerate-dependent phosphoglycerate mutase: gpmA (NWFMUON74_66030).
* Phosphoenolpyruvate => Enolpyruvoyl-2-diphospho-5'-guanosine. Phosphoenolpyruvate + GTP <=> Enolpyruvoyl-2-diphospho-5'-guanosine + Diphosphate (R12646, EC 2.7.7.105). Catalysed by 2-phospho-L-lactate/phosphoenolpyruvate guanylyltransferase: cofC.
* Enolpyruvoyl-2-diphospho-5'-guanosine + 7,8-Didemethyl-8-hydroxy-5-deazariboflavin => Dehydro coenzyme F420-0. Enolpyruvoyl-2-diphospho-5'-guanosine + 7,8-Didemethyl-8-hydroxy-5-deazariboflavin <=> GMP + Dehydro coenzyme F420-0 (R12648, EC 2.7.8.28). Catalysed by LPPG:FO 2-phospho-L-lactate transferase: cofD.
* Dehydro coenzyme F420-0 => Coenzyme F420-0. Coenzyme F420-0 + FMN <=> Dehydro coenzyme F420-0 + Reduced FMN (R12720, EC 1.3.8.17). Catalysed by dehydro coenzyme F420 reductase / coenzyme F420-0:L-glutamate ligase / coenzyme F420-1:gamma-L-glutamate ligase: fbiB.
* Pyruvate => Phosphoenolpyruvate. ATP + Pyruvate + H2O <=> AMP + Phosphoenolpyruvate + Orthophosphate (R00199, EC 2.7.9.2). Catalysed by pyruvate, water dikinase: NWFMUON74_38340.

The pathway described above: Methane metabolism - Nocardia wallacei
KEGG pathway nwl00680
Class: Metabolism > Energy metabolism

Modules complete in this genome
* Serine biosynthesis, glycerate-3P => serine (M00020)
